AGORA2 Barnesiella viscericola DSM 18177: Glyoxylate and dicarboxylate metabolism
Organism: Barnesiella viscericola DSM 18177
3 reactions and 4 genes.

1. Glyoxylate Oxidase
   glyoxylate + H2O + NAD+ → 2 H+ + NADH + oxalate(2-)  (cytosol)
   Genes: BARVI_RS02380 or BARVI_RS04825

2. lacaldehyde reductase (S-propane-1,2-diol forming), EC 1.1.1.77
   H+ + (S)-lactaldehyde + NADH ⇌ (S)-propane-1,2-diol + NAD+  (cytosol)
   Genes: fucO

3. Phosphoglycolate Phosphatase, EC 3.1.3.18
   2-phosphonatoglycolate(3-) + H2O → glycolate + phosphate  (cytosol)
   Genes: BARVI_RS11270

Genes: BARVI_RS02380, BARVI_RS04825, fucO, BARVI_RS11270